Pathway: Purine metabolism - Arcobacter porcinus
KEGG pathway apoc00230
Organism: Arcobacter porcinus (Prokaryotes > Bacteria > Campylobacterota > Arcobacter)
Projected from a reference pathway through KEGG orthologs, so not all of it need apply to this organism.
Class: Metabolism > Nucleotide metabolism

Guanine ribonucleotide biosynthesis, IMP => GDP,GTP (module M00050, complete in this genome):
Step 1: IMP => Xanthosine 5'-phosphate. IMP + NAD+ + H2O <=> Xanthosine 5'-phosphate + NADH + H+ (R01130, EC 1.1.1.205). Catalysed by IMP dehydrogenase: guaB (APORC_0677).
Step 2: Xanthosine 5'-phosphate => GMP. ATP + Xanthosine 5'-phosphate + Ammonia <=> AMP + Diphosphate + GMP (R01230, EC 6.3.5.2). Catalysed by GMP synthase (glutamine-hydrolysing): guaA (APORC_1156). Alternatively: ATP + Xanthosine 5'-phosphate + L-Glutamine + H2O <=> AMP + Diphosphate + GMP + L-Glutamate (R01231, EC 6.3.5.2). Catalysed by GMP synthase (glutamine-hydrolysing): guaA.
Step 3: GMP <=> GDP. ATP + GMP <=> ADP + GDP (R00332, EC 2.7.4.8). Catalysed by guanylate kinase: gmk (APORC_0433).
Step 4: GDP <=> GTP. ATP + GDP <=> ADP + GTP (R00330, EC 2.7.4.6). Catalysed by nucleoside-diphosphate kinase: ndk (APORC_1800).

Adenine ribonucleotide biosynthesis, IMP => ADP,ATP (module M00049, complete in this genome):
Step 1: IMP => N6-(1,2-Dicarboxyethyl)-AMP. GTP + IMP + L-Aspartate <=> GDP + Orthophosphate + N6-(1,2-Dicarboxyethyl)-AMP (R01135, EC 6.3.4.4). Catalysed by adenylosuccinate synthase: purA (APORC_0118).
Step 2: N6-(1,2-Dicarboxyethyl)-AMP => AMP. N6-(1,2-Dicarboxyethyl)-AMP <=> Fumarate + AMP (R01083, EC 4.3.2.2). Catalysed by adenylosuccinate lyase: purB (APORC_0017).
Step 3: AMP <=> ADP. ATP + AMP <=> 2 ADP (R00127, EC 2.7.4.3). Catalysed by adenylate kinase: adkII (APORC_0629), adk (APORC_0630).
Step 4: ADP <=> ATP. ATP + NDP <=> ADP + Nucleoside triphosphate (R00331, EC 2.7.4.6). Catalysed by nucleoside-diphosphate kinase: ndk.

Deoxyribonucleotide biosynthesis, ADP/GDP/CDP/UDP => dATP/dGTP/dCTP/dUTP (module M00053, complete in this genome):
Step 1: ADP => dADP. dADP + Thioredoxin disulfide + H2O <=> Thioredoxin + ADP (R02017, EC 1.17.4.1). Catalysed by ribonucleoside-diphosphate reductase alpha chain: nrdA (APORC_0018); ribonucleoside-diphosphate reductase beta chain: nrdB (APORC_0019).
Step 2: dADP <=> dATP. ATP + dADP <=> ADP + dATP (R01137, EC 2.7.4.6). Catalysed by nucleoside-diphosphate kinase: ndk.
Step 3: New starting compound: GDP => dGDP. dGDP + Thioredoxin disulfide + H2O <=> GDP + Thioredoxin (R02019, EC 1.17.4.1). Catalysed by ribonucleoside-diphosphate reductase alpha chain: nrdA; ribonucleoside-diphosphate reductase beta chain: nrdB.
Step 4: dGDP <=> dGTP. ATP + dGDP <=> ADP + dGTP (R01857, EC 2.7.4.6). Catalysed by nucleoside-diphosphate kinase: ndk.
Step 5: New starting compound: CDP => dCDP. dCDP + Thioredoxin disulfide + H2O <=> Thioredoxin + CDP (R02024, EC 1.17.4.1). Catalysed by ribonucleoside-diphosphate reductase alpha chain: nrdA; ribonucleoside-diphosphate reductase beta chain: nrdB.
Step 6: dCDP => dCTP. ATP + dCDP <=> ADP + dCTP (R02326, EC 2.7.4.6). Catalysed by nucleoside-diphosphate kinase: ndk.
Step 7: New starting compound: UDP => dUDP. dUDP + Thioredoxin disulfide + H2O <=> Thioredoxin + UDP (R02018, EC 1.17.4.1). Catalysed by ribonucleoside-diphosphate reductase alpha chain: nrdA; ribonucleoside-diphosphate reductase beta chain: nrdB.
Step 8: dUDP => dUTP. ATP + dUDP <=> ADP + dUTP (R02331, EC 2.7.4.6). Catalysed by nucleoside-diphosphate kinase: ndk.

De novo purine biosynthesis, PRPP + glutamine => IMP (module M00048, partly present):
Step 1: 5-Phospho-alpha-D-ribose 1-diphosphate + L-Glutamine => 5-Phosphoribosylamine. 5-Phosphoribosylamine + Diphosphate + L-Glutamate <=> L-Glutamine + 5-Phospho-alpha-D-ribose 1-diphosphate + H2O (R01072, EC 2.4.2.14). Catalysed by amidophosphoribosyltransferase: purF (APORC_1890).
Step 2: 5-Phosphoribosylamine => 5'-Phosphoribosylglycinamide. ATP + 5-Phosphoribosylamine + Glycine <=> ADP + Orthophosphate + 5'-Phosphoribosylglycinamide (R04144, EC 6.3.4.13). Catalysed by phosphoribosylamine---glycine ligase: purD (APORC_0993).
Step 3: 5'-Phosphoribosylglycinamide => 5'-Phosphoribosyl-N-formylglycinamide. 10-Formyltetrahydrofolate + 5'-Phosphoribosylglycinamide <=> Tetrahydrofolate + 5'-Phosphoribosyl-N-formylglycinamide (R04325, EC 2.1.2.2). Catalysed by phosphoribosylglycinamide formyltransferase 1: purN (APORC_2080).
Step 4: 5'-Phosphoribosyl-N-formylglycinamide => 2-(Formamido)-N1-(5'-phosphoribosyl)acetamidine. ATP + 5'-Phosphoribosyl-N-formylglycinamide + L-Glutamine + H2O <=> ADP + Orthophosphate + 2-(Formamido)-N1-(5'-phosphoribosyl)acetamidine + L-Glutamate (R04463, EC 6.3.5.3). Catalysed by phosphoribosylformylglycinamidine synthase subunit PurS: purS (APORC_1910); phosphoribosylformylglycinamidine synthase subunit PurQ / glutaminase: purQ (APORC_1911); phosphoribosylformylglycinamidine synthase subunit PurL: purL (APORC_1627).
Step 5: 2-(Formamido)-N1-(5'-phosphoribosyl)acetamidine => Aminoimidazole ribotide. ATP + 2-(Formamido)-N1-(5'-phosphoribosyl)acetamidine <=> ADP + Orthophosphate + Aminoimidazole ribotide (R04208, EC 6.3.3.1). Catalysed by phosphoribosylformylglycinamidine cyclo-ligase: purM (APORC_0106).
Step 6: Aminoimidazole ribotide => 5-Carboxyamino-1-(5-phospho-D-ribosyl)imidazole. Reaction R07404. No gene is listed for this step.
Step 7: 5-Carboxyamino-1-(5-phospho-D-ribosyl)imidazole <=> 1-(5-Phospho-D-ribosyl)-5-amino-4-imidazolecarboxylate (R07405, EC 5.4.99.18). Catalysed by 5-(carboxyamino)imidazole ribonucleotide mutase: purE2 (APORC_0348).
Step 8: 1-(5-Phospho-D-ribosyl)-5-amino-4-imidazolecarboxylate <=> 1-(5'-Phosphoribosyl)-5-amino-4-(N-succinocarboxamide)-imidazole. ATP + 1-(5-Phospho-D-ribosyl)-5-amino-4-imidazolecarboxylate + L-Aspartate <=> ADP + Orthophosphate + 1-(5'-Phosphoribosyl)-5-amino-4-(N-succinocarboxamide)-imidazole (R04591, EC 6.3.2.6). Catalysed by phosphoribosylaminoimidazole-succinocarboxamide synthase: purC (APORC_1909).
Step 9: 1-(5'-Phosphoribosyl)-5-amino-4-(N-succinocarboxamide)-imidazole <=> 1-(5'-Phosphoribosyl)-5-amino-4-imidazolecarboxamide. 1-(5'-Phosphoribosyl)-5-amino-4-(N-succinocarboxamide)-imidazole <=> Fumarate + 1-(5'-Phosphoribosyl)-5-amino-4-imidazolecarboxamide (R04559, EC 4.3.2.2). Catalysed by adenylosuccinate lyase: purB.
Step 10: 1-(5'-Phosphoribosyl)-5-amino-4-imidazolecarboxamide => 1-(5'-Phosphoribosyl)-5-formamido-4-imidazolecarboxamide. 10-Formyltetrahydrofolate + 1-(5'-Phosphoribosyl)-5-amino-4-imidazolecarboxamide <=> Tetrahydrofolate + 1-(5'-Phosphoribosyl)-5-formamido-4-imidazolecarboxamide (R04560, EC 2.1.2.3). Catalysed by phosphoribosylaminoimidazolecarboxamide formyltransferase / IMP cyclohydrolase: purH (APORC_1626).
Step 11: 1-(5'-Phosphoribosyl)-5-formamido-4-imidazolecarboxamide <=> IMP. IMP + H2O <=> 1-(5'-Phosphoribosyl)-5-formamido-4-imidazolecarboxamide (R01127, EC 3.5.4.10). Catalysed by phosphoribosylaminoimidazolecarboxamide formyltransferase / IMP cyclohydrolase: purH.

Adenine ribonucleotide degradation, AMP => Urate (module M00958, partly present):
Step 1: AMP => IMP. Reaction R00181. No gene is listed for this step.
Step 2: IMP => Inosine. IMP + H2O <=> Inosine + Orthophosphate (R01126, EC 3.1.3.5). Catalysed by 5'-nucleotidase: APORC_1446; 5'/3'-nucleotidase: umpG (APORC_0090).
Step 3: From the substrate of step 1: AMP => Adenosine. AMP + H2O <=> Adenosine + Orthophosphate (R00183, EC 3.1.3.5). Catalysed by 5'-nucleotidase: APORC_1446; 5'/3'-nucleotidase: umpG.
Step 4: Adenosine => Inosine. Adenosine + H2O <=> Inosine + Ammonia (R01560, EC 3.5.4.4). Catalysed by purine-nucleoside/S-methyl-5'-thioadenosine phosphorylase / adenosine deaminase: APORC_0966.
Step 5: Inosine <=> Hypoxanthine. Inosine + Orthophosphate <=> Hypoxanthine + alpha-D-Ribose 1-phosphate (R01863, EC 2.4.2.1). Catalysed by purine-nucleoside/S-methyl-5'-thioadenosine phosphorylase / adenosine deaminase: APORC_0966; purine/pyrimidine-nucleoside phosphorylase: APORC_0554, APORC_0661.
Step 6: Hypoxanthine => Xanthine. Reaction R01768 or R01769. No gene is listed for this step.
Step 7: Xanthine => Urate. Reaction R02103 or R02107. No gene is listed for this step.

Guanine ribonucleotide degradation, GMP => Urate (module M00959, partly present):
Step 1: GMP => Guanosine. GMP + H2O <=> Guanosine + Orthophosphate (R01227, EC 3.1.3.5). Catalysed by 5'-nucleotidase: APORC_1446; 5'/3'-nucleotidase: umpG.
Step 2: Guanosine <=> Guanine. Guanosine + Orthophosphate <=> Guanine + alpha-D-Ribose 1-phosphate (R02147, EC 2.4.2.1). Catalysed by purine-nucleoside/S-methyl-5'-thioadenosine phosphorylase / adenosine deaminase: APORC_0966; purine/pyrimidine-nucleoside phosphorylase: APORC_0554, APORC_0661.
Step 3: Guanine => Xanthine. Reaction R01676. No gene is listed for this step.
Step 4: Xanthine => Urate. Reaction R02103 or R02107. No gene is listed for this step.

Further reactions:
- D-Ribose 5-phosphate => 5-Phospho-alpha-D-ribose 1-diphosphate. ATP + D-Ribose 5-phosphate <=> AMP + 5-Phospho-alpha-D-ribose 1-diphosphate (R01049, EC 2.7.6.1). Catalysed by ribose-phosphate pyrophosphokinase: prs (APORC_0467).
- 1-(5'-Phosphoribosyl)-5-amino-4-imidazolecarboxamide <=> 5-Amino-4-imidazolecarboxyamide. 1-(5'-Phosphoribosyl)-5-amino-4-imidazolecarboxamide + Diphosphate <=> 5-Amino-4-imidazolecarboxyamide + 5-Phospho-alpha-D-ribose 1-diphosphate (R04378, EC 2.4.2.7). Catalysed by adenine phosphoribosyltransferase: apt (APORC_0774).
- dAMP <=> dADP. ATP + dAMP <=> ADP + dADP (R01547, EC 2.7.4.3). Catalysed by adenylate kinase: adkII, adk.
- dAMP <=> Deoxyadenosine. dAMP + H2O <=> Deoxyadenosine + Orthophosphate (R02088, EC 3.1.3.5). Catalysed by 5'-nucleotidase: APORC_1446; 5'/3'-nucleotidase: umpG.
- AMP <=> Adenine. AMP + Diphosphate <=> Adenine + 5-Phospho-alpha-D-ribose 1-diphosphate (R00190, EC 2.4.2.7). Catalysed by adenine phosphoribosyltransferase: apt.
- Adenosine <=> Adenine. Adenosine + Orthophosphate <=> Adenine + alpha-D-Ribose 1-phosphate (R01561, EC 2.4.2.1). Catalysed by purine-nucleoside/S-methyl-5'-thioadenosine phosphorylase / adenosine deaminase: APORC_0966; purine/pyrimidine-nucleoside phosphorylase: APORC_0554, APORC_0661.
- Xanthine => Xanthosine 5'-phosphate. Xanthosine 5'-phosphate + Diphosphate <=> Xanthine + 5-Phospho-alpha-D-ribose 1-diphosphate (R02142, EC 2.4.2.22). Catalysed by xanthine phosphoribosyltransferase: APORC_0938.
- Xanthosine 5'-phosphate => Xanthosine. Xanthosine 5'-phosphate + H2O <=> Xanthosine + Orthophosphate (R02719, EC 3.1.3.5). Catalysed by 5'-nucleotidase: APORC_1446; 5'/3'-nucleotidase: umpG.
- Xanthosine <=> Xanthine. Xanthosine + Orthophosphate <=> Xanthine + alpha-D-Ribose 1-phosphate (R02297, EC 2.4.2.1). Catalysed by purine/pyrimidine-nucleoside phosphorylase: APORC_0554, APORC_0661.
- ADP => P1,P4-Bis(5'-adenosyl)tetraphosphate. ADP + ATP <=> Orthophosphate + P1,P4-Bis(5'-adenosyl)tetraphosphate (R00126, EC 2.7.7.53). Catalysed by ATP adenylyltransferase: APORC_0563.
- ATP => dATP. ATP + Formate <=> dATP + CO2 + H2O (R11634, EC 1.1.98.6). Catalysed by ribonucleoside-triphosphate reductase (formate): nrdD2 (APORC_0935).
- Guanine => GMP. GMP + Diphosphate <=> Guanine + 5-Phospho-alpha-D-ribose 1-diphosphate (R01229, EC 2.4.2.22). Catalysed by xanthine phosphoribosyltransferase: APORC_0938.
- dGTP => dGMP. dGTP + H2O <=> dGMP + Diphosphate (R01855, EC 3.6.1.-). Catalysed by XTP/dITP diphosphohydrolase: APORC_0501.
- dGMP <=> Deoxyguanosine. dGMP + H2O <=> Deoxyguanosine + Orthophosphate (R01968, EC 3.1.3.5). Catalysed by 5'-nucleotidase: APORC_1446; 5'/3'-nucleotidase: umpG.
- dGMP <=> dGDP. ATP + dGMP <=> ADP + dGDP (R02090, EC 2.7.4.8). Catalysed by guanylate kinase: gmk.
- N6-Succino-2-amino-2'-deoxyadenylate => dZMP. N6-Succino-2-amino-2'-deoxyadenylate <=> dZMP + Fumarate (R12851, EC 4.3.2.2). Catalysed by adenylosuccinate lyase: purB.
- dZMP => dZDP. dZMP + ATP <=> dZDP + ADP (R12852, EC 2.7.4.8). Catalysed by guanylate kinase: gmk.
- dZDP => dZTP. dZDP + ATP <=> dZTP + ADP (R12853, EC 2.7.4.6). Catalysed by nucleoside-diphosphate kinase: ndk.
- dGTP => Deoxyguanosine. dGTP + H2O <=> Deoxyguanosine + Triphosphate (R01856, EC 3.1.5.1). Catalysed by dGTPase: APORC_1707.
- GTP => Guanosine 3'-diphosphate 5'-triphosphate. ATP + GTP <=> AMP + Guanosine 3'-diphosphate 5'-triphosphate (R00429, EC 2.7.6.5). Catalysed by GTP diphosphokinase / guanosine-3',5'-bis(diphosphate) 3'-diphosphatase: spoT (APORC_0752).
- Guanosine 3'-diphosphate 5'-triphosphate <=> Guanosine 3',5'-bis(diphosphate). Guanosine 3'-diphosphate 5'-triphosphate + H2O <=> Guanosine 3',5'-bis(diphosphate) + Orthophosphate (R03409, EC 3.6.1.11, 3.6.1.40). Catalysed by exopolyphosphatase / guanosine-5'-triphosphate,3'-diphosphate pyrophosphatase: APORC_1100, gppA (APORC_1527).
- Guanosine 3',5'-bis(diphosphate) <=> GDP. Guanosine 3',5'-bis(diphosphate) + H2O <=> GDP + Diphosphate (R00336, EC 3.1.7.2). Catalysed by GTP diphosphokinase / guanosine-3',5'-bis(diphosphate) 3'-diphosphatase: spoT.
- GTP => dGTP. GTP + Formate <=> dGTP + CO2 + H2O (R11633, EC 1.1.98.6). Catalysed by ribonucleoside-triphosphate reductase (formate): nrdD2.
- IDP <=> ITP. ATP + IDP <=> ADP + ITP (R00722, EC 2.7.4.6). Catalysed by nucleoside-diphosphate kinase: ndk.
- ITP => IMP. ITP + H2O <=> IMP + Diphosphate (R00720, EC 3.6.1.66). Catalysed by XTP/dITP diphosphohydrolase: APORC_0501.
- alpha-D-Ribose 1-phosphate <=> D-Ribose 5-phosphate (R01057, EC 5.4.2.2). Catalysed by phosphomannomutase / phosphoglucomutase: APORC_0856.
- XTP => Xanthosine 5'-phosphate. XTP + H2O <=> Xanthosine 5'-phosphate + Diphosphate (R02720, EC 3.6.1.66). Catalysed by XTP/dITP diphosphohydrolase: APORC_0501.
- dIDP <=> dITP. ATP + dIDP <=> ADP + dITP (R03530, EC 2.7.4.6). Catalysed by nucleoside-diphosphate kinase: ndk.
- dITP => 2'-Deoxyinosine 5'-phosphate. dITP + H2O <=> 2'-Deoxyinosine 5'-phosphate + Diphosphate (R03531, EC 3.6.1.66). Catalysed by XTP/dITP diphosphohydrolase: APORC_0501.
- 2',3'-Cyclic AMP => 3'-AMP. 2',3'-Cyclic AMP + H2O <=> 3'-AMP (R03537, EC 3.1.4.16). Catalysed by 2',3'-cyclic-nucleotide 2'-phosphodiesterase: APORC_1693.
- 3'-AMP => Adenosine. 3'-AMP + H2O <=> Adenosine + Orthophosphate (R01562, EC 3.1.3.6). Catalysed by 5'/3'-nucleotidase: umpG.
- 2',3'-Cyclic GMP => Guanosine 3'-phosphate. 2',3'-Cyclic GMP + H2O <=> Guanosine 3'-phosphate (R05135, EC 3.1.4.16). Catalysed by 2',3'-cyclic-nucleotide 2'-phosphodiesterase: APORC_1693.
- Guanosine 3'-phosphate => Guanosine. Guanosine 3'-phosphate + H2O <=> Guanosine + Orthophosphate (R02148, EC 3.1.3.6). Catalysed by 5'/3'-nucleotidase: umpG.
- Sulfate => Adenylyl sulfate. ATP + Sulfate <=> Diphosphate + Adenylyl sulfate (R00529, EC 2.7.7.4). Catalysed by sulfate adenylyltransferase subunit 1: cysN (APORC_2058); sulfate adenylyltransferase subunit 2: cysD (APORC_2057).
- Adenylyl sulfate => P1,P4-Bis(5'-adenosyl)tetraphosphate. Adenylyl sulfate + ATP <=> Sulfate + P1,P4-Bis(5'-adenosyl)tetraphosphate (R01618, EC 2.7.7.53). Catalysed by ATP adenylyltransferase: APORC_0563.

Modules complete in this genome:
- Adenine ribonucleotide biosynthesis, IMP => ADP,ATP (M00049)
- Guanine ribonucleotide biosynthesis, IMP => GDP,GTP (M00050)
- Deoxyribonucleotide biosynthesis, ADP/GDP/CDP/UDP => dATP/dGTP/dCTP/dUTP (M00053)
- PRPP biosynthesis, ribose-5P => PRPP (M00005)
